Chromatin organisation > post-translational histone modification > histone phosphorylation > protein kinase (MLK)
Acer truncatum, MapMan bin assignment (PLAZA 5.0)

Identifier: 12.3.5.2
Parent bin: Chromatin organisation > post-translational histone modification > histone phosphorylation

Genes assigned to this bin (5):
Atru.chr1.3515, Atru.chr3.2222, Atru.chr7.1334, Atru.chr7.2062, Atru.chr2.1378
